One subsystem of EMBL GEMs Shewanella baltica OS678, a genome-scale metabolic model of Shewanella baltica OS678: 14 reactions and 14 genes.
The model file names no subsystems; reactions are grouped by the subsystem or pathway that their identifiers have in BiGG, VMH, KEGG or MetaCyc, so a group may be only a fragment of its pathway.

1. Phosphoribosylpyrophosphate synthetase, EC 2.7.6.1
   ATP + Alpha-D-Ribose 5-phosphate ⇌ AMP + H+ + 5-Phospho-alpha-D-ribose 1-diphosphate  (cytosol)
   Genes: SBAL678_RS42340 [WP_006080255_1]

2. ATP phosphoribosyltransferase, EC 2.4.2.17
   ATP + 5-Phospho-alpha-D-ribose 1-diphosphate → Diphosphate + 1-(5-Phosphoribosyl)-ATP  (cytosol)
   Genes: hisG [WP_006086295_1]

3. Phosphoribosyl-ATP pyrophosphatase, EC 3.6.1.31
   H2O + 1-(5-Phosphoribosyl)-ATP → H+ + Diphosphate + 1-(5-Phosphoribosyl)-AMP  (cytosol)
   Genes: hisIE [WP_006086289_1]

4. Phosphoribosyl-AMP cyclohydrolase, EC 3.5.4.19
   H2O + 1-(5-Phosphoribosyl)-AMP → 1-(5-Phosphoribosyl)-5-[(5-phosphoribosylamino)methylideneamino]imidazole-4-carboxamide  (cytosol)
   Genes: hisIE [WP_006086289_1]

5. 1-(5-phosphoribosyl)-5-[(5-phosphoribosylamino)methylideneamino)imidazole-4-carboxamide isomerase, EC 5.3.1.16
   1-(5-Phosphoribosyl)-5-[(5-phosphoribosylamino)methylideneamino]imidazole-4-carboxamide ⇌ 5-[(5-phospho-1-deoxyribulos-1-ylamino)methylideneamino]-1-(5-phosphoribosyl)imidazole-4-carboxamide  (cytosol)
   Genes: hisA [WP_006086290_1]

6. Imidazole-glycerol-3-phosphate synthase, EC 4.1.3.-
   L-Glutamine + 5-[(5-phospho-1-deoxyribulos-1-ylamino)methylideneamino]-1-(5-phosphoribosyl)imidazole-4-carboxamide → 5-Amino-1-(5-Phospho-D-ribosyl)imidazole-4-carboxamide + D-erythro-1-(Imidazol-4-yl)glycerol 3-phosphate + L-Glutamate + H+  (cytosol)
   Genes: hisF [WP_006081894_1] and hisH [WP_006086291_1]

7. Imidazoleglycerol-phosphate dehydratase, EC 4.2.1.19
   D-erythro-1-(Imidazol-4-yl)glycerol 3-phosphate → H2O + 3-(Imidazol-4-yl)-2-oxopropyl phosphate  (cytosol)
   Genes: hisB [WP_006086292_1]

8. Histidinol-phosphate transaminase, EC 2.6.1.9
   L-Glutamate + 3-(Imidazol-4-yl)-2-oxopropyl phosphate → 2-Oxoglutarate + L-Histidinol phosphate  (cytosol)
   Genes: hisC [WP_006086293_1]

9. Histidinol-phosphatase, EC 3.1.3.15
   H2O + L-Histidinol phosphate → L-Histidinol + Phosphate  (cytosol)
   Genes: hisB [WP_006086292_1]

10. Histidinol dehydrogenase, EC 1.1.1.23
   H2O + L-Histidinol + 2 NAD+ → 3 H+ + L-Histidine + 2 NADH  (cytosol)
   Genes: hisD [WP_006086294_1]

11. Histidase r, EC 4.3.1.3
   L-Histidine → Ammonium + Urocanate  (cytosol)
   Genes: hutH [WP_006084869_1] or SBAL678_RS25115 [WP_012196553_1]

12. Urocanase, EC 4.2.1.49
   H2O + Urocanate → 4-Imidazolone-5-propanoate  (cytosol)
   Genes: hutU [WP_012196498_1]

13. Imidazolonepropionase, EC 3.5.2.7
   H2O + 4-Imidazolone-5-propanoate → H+ + N-Formimidoyl-L-glutamate  (cytosol)
   Genes: hutI [WP_006084864_1]

14. Formimidoylglutamase, EC 3.5.3.8
   H+ + H2O + N-Formimidoyl-L-glutamate → L-Glutamate + Formamide  (cytosol)
   Genes: SBAL678_RS25610 [WP_006087109_1]

Genes: hisG, SBAL678_RS25610, hutH, SBAL678_RS25115, hisD, hisB, hisC, hisF, hisH, hutI, hisIE, hisA, SBAL678_RS42340, hutU

Subsystem: Histidine metabolism